Protein processing in endoplasmic reticulum - Hymenobacter nivis
KEGG pathway hnv04141
Organism: Hymenobacter nivis (Prokaryotes > Bacteria > Bacteroidota > Hymenobacter)
Derived from the reference map by orthology, which does not show that the pathway is active here.
Only part of this genome's gene assignments is listed here.
Class: Genetic Information Processing > Folding, sorting and degradation

Genes
DDQ68_14260: molecular chaperone HtpG [K04079]
